Bradi1g41712 targets
Brachypodium distachyon, PlantRegMap

Method: promoter scan with the factor's binding motif, no further support

Genes with the motif in their promoter (310):
Bradi3g33740, Bradi2g11878, Bradi3g31973, Bradi4g02260, Bradi1g48090, Bradi2g10337, Bradi1g44460, Bradi4g00560, Bradi5g21070, Bradi4g28182, Bradi1g66870, Bradi3g47537, Bradi2g31645, Bradi1g27370, Bradi2g16350, Bradi1g69925, Bradi5g19605, Bradi5g08864, Bradi3g10743, Bradi4g01310, Bradi4g07423, Bradi3g19500, Bradi1g17570, Bradi1g01580, Bradi3g49810,
Bradi5g16730, Bradi3g16132, Bradi3g09960, Bradi2g59191, Bradi3g40596, Bradi5g08993, Bradi5g25376, Bradi4g30350, Bradi4g37720, Bradi3g57510, Bradi3g03350, Bradi3g20940, Bradi2g45400, Bradi1g53260, Bradi4g34111, Bradi3g02257, Bradi1g59560, Bradi1g35380, Bradi5g02210, Bradi3g45690, Bradi2g47900, Bradi3g34940, Bradi1g52740, Bradi1g13980, Bradi3g47942,
Bradi5g03264, Bradi3g05410, Bradi3g19770, Bradi1g01570, Bradi3g50780, Bradi1g44470, Bradi2g44785, Bradi3g30830, Bradi2g05922, Bradi3g39895, Bradi4g16230, Bradi5g22391, Bradi1g43990, Bradi2g60380, Bradi1g46382, Bradi4g00840, Bradi3g31940, Bradi3g15952, Bradi1g36330, Bradi4g23500, Bradi1g11785, Bradi4g32300, Bradi2g10930, Bradi1g03330, Bradi1g01680,
Bradi1g71470, Bradi5g26917, Bradi1g17780, Bradi3g50250, Bradi1g62050, Bradi4g04860, Bradi3g57970, Bradi3g56110, Bradi2g17350, Bradi1g13470, Bradi2g62560, Bradi5g19781, Bradi2g16891, Bradi1g35240, Bradi2g25350, Bradi5g03100, Bradi2g00550, Bradi4g16720, Bradi1g69917, Bradi5g21465, Bradi3g00767, Bradi3g21782, Bradi2g16893, Bradi3g14420, Bradi3g54052,
Bradi4g05540, Bradi1g77500, Bradi1g03245, Bradi3g50600, Bradi1g47934, Bradi1g69641, Bradi2g20340, Bradi5g02405, Bradi5g04075, Bradi1g69090, Bradi1g46610, Bradi4g27580, Bradi1g33190, Bradi3g14310, Bradi2g01200, Bradi5g23000, Bradi5g26150, Bradi5g02490, Bradi2g40480, Bradi1g29870, Bradi2g59124, Bradi2g56190, Bradi1g68340, Bradi3g36610, Bradi1g45562,
Bradi2g53010, Bradi1g76677, Bradi3g41930, Bradi3g47307, Bradi1g25017, Bradi4g01410, Bradi1g47636, Bradi4g29340, Bradi1g69760, Bradi3g59988, Bradi2g04140, Bradi4g20020, Bradi1g39720, Bradi3g17040, Bradi2g11410, Bradi5g16410, Bradi1g70526, Bradi4g13587, Bradi1g72485, Bradi1g45960, Bradi3g11353, Bradi2g04637, Bradi2g49760, Bradi1g60106, Bradi3g35377,
Bradi1g22642, Bradi5g00970, Bradi2g42160, Bradi1g06430, Bradi4g22041, Bradi2g10250, Bradi4g11597, Bradi1g04020, Bradi3g05437, Bradi4g28690, Bradi1g18910, Bradi3g05750, Bradi3g29017, Bradi5g03658, Bradi1g60725, Bradi1g48576, Bradi4g26330, Bradi3g08575, Bradi4g13580, Bradi4g07248, Bradi2g49190, Bradi3g22515, Bradi3g01277, Bradi3g32330, Bradi2g44820,
Bradi2g19997, Bradi3g36540, Bradi1g35960, Bradi3g50530, Bradi2g59171, Bradi3g11414, Bradi2g61522, Bradi1g02310, Bradi1g01770, Bradi3g09920, Bradi4g27210, Bradi4g19670, Bradi2g49800, Bradi4g37203, Bradi4g03285, Bradi2g13670, Bradi4g28680, Bradi3g23759, Bradi1g58255, Bradi2g12727, Bradi2g61835, Bradi4g43490, Bradi1g17130, Bradi1g12280, Bradi4g38580,
Bradi1g48560, Bradi4g19040, Bradi3g07150, Bradi2g14610, Bradi3g43143, Bradi1g58671, Bradi5g26600, Bradi3g04227, Bradi3g13467, Bradi2g03740, Bradi4g43250, Bradi4g06690, Bradi1g27290, Bradi2g28020, Bradi2g06570, Bradi4g01560, Bradi1g14983, Bradi3g46020, Bradi1g43931, Bradi2g01690, Bradi3g57311, Bradi2g43660, Bradi1g08357, Bradi4g33801, Bradi2g39880,
Bradi2g24987, Bradi1g02071, Bradi2g42938, Bradi5g02430, Bradi4g38387, Bradi3g57536, Bradi2g37450, Bradi3g60992, Bradi1g14660, Bradi3g16200, Bradi1g23650, Bradi3g27492, Bradi1g46320, Bradi4g37919, Bradi1g20170, Bradi4g36505, Bradi1g77495, Bradi4g06310, Bradi3g57305, Bradi1g43607, Bradi1g33080, Bradi4g20600, Bradi1g33180, Bradi3g00757, Bradi2g38256,
Bradi1g41900, Bradi4g23258, Bradi1g12630, Bradi1g38700, Bradi2g41473, Bradi1g58588, Bradi2g10570, Bradi4g44233, Bradi1g75887, Bradi1g77400, Bradi5g23135, Bradi5g18950, Bradi1g17790, Bradi3g58020, Bradi5g09010, Bradi1g10640, Bradi2g45870, Bradi4g44040, Bradi1g42513, Bradi4g30075, Bradi1g07222, Bradi4g14279, Bradi1g37020, Bradi5g02423, Bradi3g30480,
Bradi1g35852, Bradi1g44133, Bradi5g08990, Bradi1g34670, Bradi1g14030, Bradi3g13990, Bradi1g23095, Bradi1g37977, Bradi4g29810, Bradi1g26603, Bradi2g43537, Bradi3g05286, Bradi1g64300, Bradi1g60996, Bradi2g10700, Bradi4g21741, Bradi4g24205, Bradi2g14745, Bradi4g27805, Bradi1g16660, Bradi1g49972, Bradi1g75790, Bradi3g00513, Bradi4g27753, Bradi4g20800,
Bradi4g26605, Bradi4g35940, Bradi1g66440, Bradi2g27080, Bradi3g09532, Bradi2g09930, Bradi4g34729, Bradi3g55009, Bradi4g38591, Bradi3g05960
